Bacterial secretion system - Nonlabens dokdonensis
KEGG pathway ndo03070
Organism: Nonlabens dokdonensis (Prokaryotes > Bacteria > Bacteroidota > Nonlabens)
The steps and any description are KEGG's general ones. This genome's genes are matched to them by orthology.
Class: Environmental Information Processing > Membrane transport

Genes:
DDD_1590: putative outer membrane transport/efflux protein [K12340]
DDD_1786: outer membrane efflux protein [K12340]
secD (DDD_0420): SecD/SecF/SecDF export membrane protein [K12257]
DDD_0872: SecG domain containing protein [K03075]
secY (DDD_0522): preprotein translocase secY subunit [K03076]
DDD_0404: preprotein translocase, YajC subunit [K03210]
oxaA (DDD_2345): 60 Kd inner-membrane protein [K03217]
secA (DDD_0057): protein translocase subunit SecA [K03070; EC 7.4.2.8]
ftsY (DDD_2252): cell division protein, signal recognition particle (Docking protein) [K03110]
ffh (DDD_0298): signal recognition protein [K03106; EC 3.6.5.4]
DDD_1975: Sec-independent protein translocase protein TatA/E [K03116]
DDD_1436: Sec-independent protein secretion pathway components [K03116]
DDD_2304: putative sec-independent protein translocase TatC [K03118]
